Organism: Olea europaea
Source: MapMan bin assignment (PLAZA 5.0)

Genes assigned to this bin (3):
- Oeu033618.1
- Oeu052153.1
- Oeu014218.2

MapMan bin: Amino acid metabolism > degradation > branched-chain amino acid > branched-chain alpha-keto acid dehydrogenase complex > dihydrolipoamide dehydrogenase component E3
Identifier: 4.2.7.2.3
Parent bin: Amino acid metabolism > degradation > branched-chain amino acid > branched-chain alpha-keto acid dehydrogenase complex
